Zfp37
Organism: Mus musculus (translated from human by orthology)
Evidence: text mining, prediction, high-throughput screens or automatic expansion of pathway diagrams; not curated as such by hand
Identifier: P17141
Protein name: Zinc finger protein 37

Text-mined or predicted regulation:
- Transcription factors without a cited paper, each regulates transcription of Zfp37: Hnf4a [HOCOMOCO, PAZAR, DoRothEA confidence C]; Prdm14 [PAZAR, DoRothEA confidence D]; Yy1 [ENCODE-proximal]